L-threonine biosynthesis in Bordetella ansorpii

Class: Amino-acid biosynthesis. Proteins placed by automatic annotation (unreviewed entries).

Sub-pathway: L-threonine from L-aspartate
Step 1 of 5: aspartate kinase (EC 2.7.2.4). Genes: ask (SAMEA3906486_00066, A0A157S5W6)
  L-aspartate + ATP = 4-phospho-L-aspartate + ADP [RHEA:23776]
Step 2 of 5: aspartate-semialdehyde dehydrogenase (EC 1.2.1.11). Genes: asd (SAMEA3906486_03822, A0A157SN56)
  L-aspartate 4-semialdehyde + phosphate + NADP(+) = 4-phospho-L-aspartate + NADPH + H(+) [RHEA:24284]
Step 4 of 5: homoserine kinase (EC 2.7.1.39). Genes: thrB (SAMEA3906486_03844, A0A157SN99)
  L-homoserine + ATP = O-phospho-L-homoserine + ADP + H(+) [RHEA:13985]

Not placed at a step:
Other members. Genes: hom (SAMEA3906486_05055, A0A157SW15)
